A KEGG organism pathway
Organism: Aeromonas sp. 2692-1 (Prokaryotes > Bacteria > other Gammaproteobacteria > Aeromonas)
The steps and any description are KEGG's general ones. This genome's genes are matched to them by orthology.

## Genes
* recJ (E5E97_22295): single-stranded-DNA-specific exonuclease RecJ [K07462; EC 3.1.-.-]
* E5E97_02530: single-stranded DNA-binding protein [K03111]
* recF (E5E97_04315): DNA replication/repair protein RecF [K03629]
* recO (E5E97_08580): DNA repair protein RecO [K03584]
* recR (E5E97_17735): recombination protein RecR [K06187]
* recA (E5E97_01315): recombinase RecA [K03553]
* polA (E5E97_05185): DNA polymerase I [K02335; EC 2.7.7.7]
* ruvA (E5E97_00670): Holliday junction branch migration protein RuvA [K03550]
* ruvC (E5E97_11115): crossover junction endodeoxyribonuclease RuvC [K01159; EC 3.1.21.10]
* recG (E5E97_05645): ATP-dependent DNA helicase RecG [K03655; EC 5.6.2.4]
* recB (E5E97_02635): exodeoxyribonuclease V subunit beta [K03582; EC 3.1.11.5]
* recC (E5E97_02640): exodeoxyribonuclease V subunit gamma [K03583; EC 3.1.11.5]
* recD (E5E97_02630): exodeoxyribonuclease V subunit alpha [K03581; EC 3.1.11.5]
* dnaE (E5E97_10575): DNA polymerase III subunit alpha [K02337; EC 2.7.7.7]
* dnaN (E5E97_04320): DNA polymerase III subunit beta [K02338; EC 2.7.7.7]
* E5E97_16580: DNA polymerase III subunit gamma/tau [K02343; EC 2.7.7.7]
* holA (E5E97_22195): DNA polymerase III subunit delta [K02340; EC 2.7.7.7]
* holB (E5E97_16355): DNA polymerase III subunit delta' [K02341; EC 2.7.7.7]
* dnaQ (E5E97_12945): DNA polymerase III subunit epsilon [K02342; EC 2.7.7.7]
* E5E97_17335: 3'-5' exonuclease [K02342; EC 2.7.7.7]
* E5E97_12185: DUF3283 family protein [K02345; EC 2.7.7.7]
* E5E97_01240: DNA polymerase III subunit chi [K02339; EC 2.7.7.7]
* E5E97_08160: DNA polymerase III subunit psi [K02344; EC 2.7.7.7]
* priA (E5E97_03705): primosomal protein N' [K04066; EC 5.6.2.4]
* E5E97_23515: hypothetical protein [K02317]

This pathway is Homologous recombination - Aeromonas sp. 2692-1.
KEGG pathway aej03440
Class: Genetic Information Processing > Replication and repair
